# Stappia indica PHM037

Carbohydrate-active enzymes of this genome, by CAZy family (locus or protein name [GenBank protein]).
Taxonomy ID: 538381
Lineage: cellular organisms; Bacteria; Pseudomonadati; Pseudomonadota; Alphaproteobacteria; Hyphomicrobiales; Stappiaceae; Stappia
Glycoside Hydrolases (GH) in 18 proteins; GlycosylTransferases (GT) in 34 proteins; Carbohydrate Esterases (CE) in 3 proteins; Carbohydrate-Binding Modules (CBM) in 3 proteins

GH2 (1): GH266_16445 [QGZ35939.1]
GH3 (1): GH266_02045 (NagZ) [QGZ33385.1]
GH5 (1): GH266_16435 [QGZ35937.1]
GH15 (1): GH266_10830 [QGZ34964.1]
GH23 (4): GH266_04960 [QGZ37232.1]; GH266_12430 [QGZ35234.1]; GH266_05235 [QGZ33969.1]; GH266_06735 [QGZ34234.1]
GH24 (2): GH266_21355 [QGZ36811.1]; GH266_04940 [QGZ33912.1]
GH25 (1): GH266_11610 [QGZ35091.1]
GH102 (1): GH266_13510 [QGZ35422.1]
GH103 (5): GH266_17710 [QGZ36163.1]; GH266_15335 [QGZ37442.1]; GH266_10465 [QGZ34900.1]; GH266_13955 [QGZ35497.1]; GH266_01190 [QGZ33242.1]
GHnc (1): GH266_21350 [QGZ36810.1]
GT1 (2): GH266_21515 [QGZ36842.1]; GH266_21500 [QGZ36839.1]
GT2 (6): GH266_19010 [QGZ36393.1]; GH266_18075 [QGZ36226.1]; GH266_16500 (MdoH) [QGZ35948.1]; GH266_17645 [QGZ36150.1]; GH266_01040 (fragment) [QGZ33212.1]; GH266_13125 [QGZ35352.1]
GT2+GT2 (1): GH266_22420 [QGZ37007.1]
GT4 (9): GH266_16485 [QGZ35946.1]; GH266_21510 [QGZ36841.1]; GH266_16425 [QGZ35935.1]; GH266_16700 [QGZ35982.1]; GH266_16415 [QGZ35933.1]; GH266_21505 [QGZ36840.1]; GH266_00605 [QGZ33135.1]; GH266_06235 [QGZ34143.1]; GH266_09650 [QGZ34759.1]
GT11 (1): GH266_13120 [QGZ35351.1]
GT19 (1): GH266_01715 (LpxB) [QGZ33332.1]
GT20 (2): GH266_08965 [QGZ34630.1]; GH266_10825 [QGZ34963.1]
GT26 (1): GH266_16400 [QGZ35930.1]
GT28 (1): GH266_06675 (MurG) [QGZ34223.1]
GT30 (1): GH266_18275 [QGZ36260.1]
GT51 (5): GH266_21240 [QGZ37555.1]; GH266_13855 [QGZ37417.1]; GH266_00325 (PbpC) [QGZ33090.1]; GH266_12890 (MtgA) [QGZ35308.1]; GH266_03105 [QGZ33577.1]
GT107 (1): GH266_22275 [QGZ36981.1]
GT119 (1): GH266_06680 (FtsW) [QGZ34224.1]
GTnc (2): GH266_22450 [QGZ37013.1]; GH266_07955 [QGZ34446.1]
CE4 (1): GH266_22745 (PuuE) [QGZ37068.1]
CE9 (1): GH266_13805 (NagA) [QGZ35473.1]
CE11 (1): GH266_06640 [QGZ34216.1]
CBM50 (3): GH266_22715 [QGZ37062.1]; GH266_01995 [QGZ37190.1]; GH266_11615 (LysM) [QGZ35092.1]